A KEGG organism pathway
Organism: Pseudomonas cavernae (Prokaryotes > Bacteria > other Gammaproteobacteria > Pseudomonas)
The steps and any description are KEGG's general ones. This genome's genes are matched to them by orthology.
Only part of this genome's gene assignments is listed here.

[Reaction sequence 1]
(1) Palmitoyl-CoA => trans-Hexadec-2-enoyl-CoA. Palmitoyl-CoA + FAD <=> trans-Hexadec-2-enoyl-CoA + FADH2 (R01279, EC 1.3.8.7, 1.3.8.8, 1.3.99.-). Catalysed by acyl-CoA dehydrogenase: D3880_08435, D3880_08960, D3880_09640, D3880_11380, D3880_17730, D3880_17795, D3880_20170; long-chain-acyl-CoA dehydrogenase: D3880_10280, D3880_10315, D3880_15710, D3880_17675, D3880_18420; acyl-CoA dehydrogenase: D3880_12820.
(2) trans-Hexadec-2-enoyl-CoA <=> (S)-3-Hydroxyhexadecanoyl-CoA. (S)-3-Hydroxyhexadecanoyl-CoA <=> trans-Hexadec-2-enoyl-CoA + H2O (R04738, EC 4.2.1.17). Catalysed by enoyl-CoA hydratase: D3880_03735, D3880_17440; 3-hydroxyacyl-CoA dehydrogenase / enoyl-CoA hydratase / 3-hydroxybutyryl-CoA epimerase: D3880_13185; 3-hydroxyacyl-CoA dehydrogenase / enoyl-CoA hydratase / 3-hydroxybutyryl-CoA epimerase / enoyl-CoA isomerase: fadB (D3880_14245).
(3) (S)-3-Hydroxyhexadecanoyl-CoA <=> 3-Oxopalmitoyl-CoA. (S)-3-Hydroxyhexadecanoyl-CoA + NAD+ <=> 3-Oxopalmitoyl-CoA + NADH + H+ (R04737, EC 1.1.1.35). Catalysed by 3-hydroxyacyl-CoA dehydrogenase / enoyl-CoA hydratase / 3-hydroxybutyryl-CoA epimerase: D3880_13185; 3-hydroxyacyl-CoA dehydrogenase / enoyl-CoA hydratase / 3-hydroxybutyryl-CoA epimerase / enoyl-CoA isomerase: fadB; 3-hydroxyacyl-CoA dehydrogenase: D3880_08470.
(4) 3-Oxopalmitoyl-CoA <=> Tetradecanoyl-CoA + Acetyl-CoA. Tetradecanoyl-CoA + Acetyl-CoA <=> CoA + 3-Oxopalmitoyl-CoA (R03991, EC 2.3.1.16). Catalysed by acetyl-CoA acyltransferase: D3880_08465, D3880_17115, D3880_17185, fadA (D3880_14240), D3880_15060, D3880_17550.
(5) Tetradecanoyl-CoA => trans-Tetradec-2-enoyl-CoA. Tetradecanoyl-CoA + FAD <=> trans-Tetradec-2-enoyl-CoA + FADH2 (R03990, EC 1.3.8.7, 1.3.8.8, 1.3.99.-). Catalysed by acyl-CoA dehydrogenase: D3880_08435, D3880_08960, D3880_09640, D3880_11380, D3880_17730, D3880_17795, D3880_20170; long-chain-acyl-CoA dehydrogenase: D3880_10280, D3880_10315, D3880_15710, D3880_17675, D3880_18420; acyl-CoA dehydrogenase: D3880_12820.
(6) trans-Tetradec-2-enoyl-CoA <=> (S)-3-Hydroxytetradecanoyl-CoA. (S)-3-Hydroxytetradecanoyl-CoA <=> trans-Tetradec-2-enoyl-CoA + H2O (R04740, EC 4.2.1.17). Catalysed by enoyl-CoA hydratase: D3880_03735, D3880_17440; 3-hydroxyacyl-CoA dehydrogenase / enoyl-CoA hydratase / 3-hydroxybutyryl-CoA epimerase: D3880_13185; 3-hydroxyacyl-CoA dehydrogenase / enoyl-CoA hydratase / 3-hydroxybutyryl-CoA epimerase / enoyl-CoA isomerase: fadB.
(7) (S)-3-Hydroxytetradecanoyl-CoA <=> 3-Oxotetradecanoyl-CoA. (S)-3-Hydroxytetradecanoyl-CoA + NAD+ <=> 3-Oxotetradecanoyl-CoA + NADH (R04739, EC 1.1.1.35). Catalysed by 3-hydroxyacyl-CoA dehydrogenase / enoyl-CoA hydratase / 3-hydroxybutyryl-CoA epimerase: D3880_13185; 3-hydroxyacyl-CoA dehydrogenase / enoyl-CoA hydratase / 3-hydroxybutyryl-CoA epimerase / enoyl-CoA isomerase: fadB; 3-hydroxyacyl-CoA dehydrogenase: D3880_08470.
(8) 3-Oxotetradecanoyl-CoA <=> Lauroyl-CoA + Acetyl-CoA. Lauroyl-CoA + Acetyl-CoA <=> CoA + 3-Oxotetradecanoyl-CoA (R03858, EC 2.3.1.16). Catalysed by acetyl-CoA acyltransferase: D3880_08465, D3880_17115, D3880_17185, fadA, D3880_15060, D3880_17550.
(9) Lauroyl-CoA => 2-trans-Dodecenoyl-CoA. Lauroyl-CoA + FAD <=> 2-trans-Dodecenoyl-CoA + FADH2 (R03857, EC 1.3.8.7, 1.3.8.8, 1.3.99.-). Catalysed by acyl-CoA dehydrogenase: D3880_08435, D3880_08960, D3880_09640, D3880_11380, D3880_17730, D3880_17795, D3880_20170; long-chain-acyl-CoA dehydrogenase: D3880_10280, D3880_10315, D3880_15710, D3880_17675, D3880_18420; acyl-CoA dehydrogenase: D3880_12820.
(10) 2-trans-Dodecenoyl-CoA <=> (S)-3-Hydroxydodecanoyl-CoA. (S)-3-Hydroxydodecanoyl-CoA <=> 2-trans-Dodecenoyl-CoA + H2O (R04170, EC 4.2.1.17). Catalysed by enoyl-CoA hydratase: D3880_03735, D3880_17440; 3-hydroxyacyl-CoA dehydrogenase / enoyl-CoA hydratase / 3-hydroxybutyryl-CoA epimerase: D3880_13185; 3-hydroxyacyl-CoA dehydrogenase / enoyl-CoA hydratase / 3-hydroxybutyryl-CoA epimerase / enoyl-CoA isomerase: fadB.
(11) (S)-3-Hydroxydodecanoyl-CoA <=> 3-Oxododecanoyl-CoA. (S)-3-Hydroxydodecanoyl-CoA + NAD+ <=> 3-Oxododecanoyl-CoA + NADH + H+ (R04741, EC 1.1.1.35). Catalysed by 3-hydroxyacyl-CoA dehydrogenase / enoyl-CoA hydratase / 3-hydroxybutyryl-CoA epimerase: D3880_13185; 3-hydroxyacyl-CoA dehydrogenase / enoyl-CoA hydratase / 3-hydroxybutyryl-CoA epimerase / enoyl-CoA isomerase: fadB; 3-hydroxyacyl-CoA dehydrogenase: D3880_08470.
(12) 3-Oxododecanoyl-CoA <=> Decanoyl-CoA + Acetyl-CoA. Decanoyl-CoA + Acetyl-CoA <=> CoA + 3-Oxododecanoyl-CoA (R04742, EC 2.3.1.16). Catalysed by acetyl-CoA acyltransferase: D3880_08465, D3880_17115, D3880_17185, fadA, D3880_15060, D3880_17550.
(13) Decanoyl-CoA => trans-Dec-2-enoyl-CoA. Decanoyl-CoA + FAD <=> trans-Dec-2-enoyl-CoA + FADH2 (R04754, EC 1.3.8.7, 1.3.8.8, 1.3.99.-). Catalysed by acyl-CoA dehydrogenase: D3880_08435, D3880_08960, D3880_09640, D3880_11380, D3880_17730, D3880_17795, D3880_20170; long-chain-acyl-CoA dehydrogenase: D3880_10280, D3880_10315, D3880_15710, D3880_17675, D3880_18420; acyl-CoA dehydrogenase: D3880_12820.
(14) trans-Dec-2-enoyl-CoA <=> (S)-Hydroxydecanoyl-CoA. (S)-Hydroxydecanoyl-CoA <=> trans-Dec-2-enoyl-CoA + H2O (R04744, EC 4.2.1.17). Catalysed by enoyl-CoA hydratase: D3880_03735, D3880_17440; 3-hydroxyacyl-CoA dehydrogenase / enoyl-CoA hydratase / 3-hydroxybutyryl-CoA epimerase: D3880_13185; 3-hydroxyacyl-CoA dehydrogenase / enoyl-CoA hydratase / 3-hydroxybutyryl-CoA epimerase / enoyl-CoA isomerase: fadB.
(15) (S)-Hydroxydecanoyl-CoA <=> 3-Oxodecanoyl-CoA. (S)-Hydroxydecanoyl-CoA + NAD+ <=> 3-Oxodecanoyl-CoA + NADH + H+ (R04743, EC 1.1.1.35). Catalysed by 3-hydroxyacyl-CoA dehydrogenase: D3880_08470.
(16) 3-Oxodecanoyl-CoA <=> Octanoyl-CoA + Acetyl-CoA. Octanoyl-CoA + Acetyl-CoA <=> CoA + 3-Oxodecanoyl-CoA (R03778, EC 2.3.1.16). Catalysed by acetyl-CoA acyltransferase: D3880_08465, D3880_17115, D3880_17185, fadA, D3880_15060, D3880_17550.
(17) Octanoyl-CoA => trans-Oct-2-enoyl-CoA. Octanoyl-CoA + FAD <=> trans-Oct-2-enoyl-CoA + FADH2 (R03777, EC 1.3.8.7, 1.3.8.8, 1.3.99.-). Catalysed by acyl-CoA dehydrogenase: D3880_08435, D3880_08960, D3880_09640, D3880_11380, D3880_17730, D3880_17795, D3880_20170; long-chain-acyl-CoA dehydrogenase: D3880_10280, D3880_10315, D3880_15710, D3880_17675, D3880_18420; acyl-CoA dehydrogenase: D3880_12820.
(18) trans-Oct-2-enoyl-CoA <=> (S)-3-Hydroxyoctanoyl-CoA. (S)-3-Hydroxyoctanoyl-CoA <=> trans-Oct-2-enoyl-CoA + H2O (R04746, EC 4.2.1.17). Catalysed by enoyl-CoA hydratase: D3880_03735, D3880_17440; 3-hydroxyacyl-CoA dehydrogenase / enoyl-CoA hydratase / 3-hydroxybutyryl-CoA epimerase: D3880_13185; 3-hydroxyacyl-CoA dehydrogenase / enoyl-CoA hydratase / 3-hydroxybutyryl-CoA epimerase / enoyl-CoA isomerase: fadB.
(19) (S)-3-Hydroxyoctanoyl-CoA <=> 3-Oxooctanoyl-CoA. (S)-3-Hydroxyoctanoyl-CoA + NAD+ <=> 3-Oxooctanoyl-CoA + NADH + H+ (R04745, EC 1.1.1.35). Catalysed by 3-hydroxyacyl-CoA dehydrogenase / enoyl-CoA hydratase / 3-hydroxybutyryl-CoA epimerase: D3880_13185; 3-hydroxyacyl-CoA dehydrogenase / enoyl-CoA hydratase / 3-hydroxybutyryl-CoA epimerase / enoyl-CoA isomerase: fadB; 3-hydroxyacyl-CoA dehydrogenase: D3880_08470.
(20) 3-Oxooctanoyl-CoA <=> Hexanoyl-CoA + Acetyl-CoA. Hexanoyl-CoA + Acetyl-CoA <=> CoA + 3-Oxooctanoyl-CoA (R04747, EC 2.3.1.16). Catalysed by acetyl-CoA acyltransferase: D3880_08465, D3880_17115, D3880_17185, fadA, D3880_15060, D3880_17550.
(21) Hexanoyl-CoA => trans-Hex-2-enoyl-CoA. Hexanoyl-CoA + FAD <=> trans-Hex-2-enoyl-CoA + FADH2 (R04751, EC 1.3.8.1, 1.3.8.7, 1.3.8.8, 1.3.99.-). Catalysed by butyryl-CoA dehydrogenase: D3880_11370; acyl-CoA dehydrogenase: D3880_08435, D3880_08960, D3880_09640, D3880_11380, D3880_17730, D3880_17795, D3880_20170; long-chain-acyl-CoA dehydrogenase: D3880_10280, D3880_10315, D3880_15710, D3880_17675, D3880_18420; acyl-CoA dehydrogenase: D3880_12820.
(22) trans-Hex-2-enoyl-CoA <=> (S)-Hydroxyhexanoyl-CoA. (S)-Hydroxyhexanoyl-CoA <=> trans-Hex-2-enoyl-CoA + H2O (R04749, EC 4.2.1.17). Catalysed by enoyl-CoA hydratase: D3880_03735, D3880_17440; 3-hydroxyacyl-CoA dehydrogenase / enoyl-CoA hydratase / 3-hydroxybutyryl-CoA epimerase: D3880_13185; 3-hydroxyacyl-CoA dehydrogenase / enoyl-CoA hydratase / 3-hydroxybutyryl-CoA epimerase / enoyl-CoA isomerase: fadB.
(23) (S)-Hydroxyhexanoyl-CoA <=> 3-Oxohexanoyl-CoA. (S)-Hydroxyhexanoyl-CoA + NAD+ <=> 3-Oxohexanoyl-CoA + NADH + H+ (R04748, EC 1.1.1.35). Catalysed by 3-hydroxyacyl-CoA dehydrogenase / enoyl-CoA hydratase / 3-hydroxybutyryl-CoA epimerase: D3880_13185; 3-hydroxyacyl-CoA dehydrogenase / enoyl-CoA hydratase / 3-hydroxybutyryl-CoA epimerase / enoyl-CoA isomerase: fadB; 3-hydroxyacyl-CoA dehydrogenase: D3880_08470.
(24) 3-Oxohexanoyl-CoA <=> Butanoyl-CoA + Acetyl-CoA. Acetyl-CoA + Butanoyl-CoA <=> CoA + 3-Oxohexanoyl-CoA (R01177, EC 2.3.1.16, 2.3.1.9). Catalysed by acetyl-CoA C-acetyltransferase: D3880_04335, D3880_04890, D3880_08465, D3880_11365, D3880_13190, D3880_17115, D3880_17185, D3880_19690; acetyl-CoA acyltransferase: D3880_08465, D3880_17115, D3880_17185, fadA, D3880_15060, D3880_17550.
(25) Butanoyl-CoA => Crotonoyl-CoA. Butanoyl-CoA + FAD <=> FADH2 + Crotonoyl-CoA (R01175, EC 1.3.8.1, 1.3.8.7, 1.3.99.-). Catalysed by butyryl-CoA dehydrogenase: D3880_11370; acyl-CoA dehydrogenase: D3880_08435, D3880_08960, D3880_09640, D3880_11380, D3880_17730, D3880_17795, D3880_20170; acyl-CoA dehydrogenase: D3880_12820.
(26) Crotonoyl-CoA <=> (S)-3-Hydroxybutanoyl-CoA. (S)-3-Hydroxybutanoyl-CoA <=> Crotonoyl-CoA + H2O (R03026, EC 4.2.1.17). Catalysed by enoyl-CoA hydratase: D3880_03735, D3880_17440; 3-hydroxyacyl-CoA dehydrogenase / enoyl-CoA hydratase / 3-hydroxybutyryl-CoA epimerase: D3880_13185; 3-hydroxyacyl-CoA dehydrogenase / enoyl-CoA hydratase / 3-hydroxybutyryl-CoA epimerase / enoyl-CoA isomerase: fadB.
(27) (S)-3-Hydroxybutanoyl-CoA <=> Acetoacetyl-CoA. (S)-3-Hydroxybutanoyl-CoA + NAD+ <=> Acetoacetyl-CoA + NADH + H+ (R01975, EC 1.1.1.35). Catalysed by 3-hydroxyacyl-CoA dehydrogenase / enoyl-CoA hydratase / 3-hydroxybutyryl-CoA epimerase: D3880_13185; 3-hydroxyacyl-CoA dehydrogenase / enoyl-CoA hydratase / 3-hydroxybutyryl-CoA epimerase / enoyl-CoA isomerase: fadB; 3-hydroxyacyl-CoA dehydrogenase: D3880_08470.
(28) Acetoacetyl-CoA <=> Acetyl-CoA. 2 Acetyl-CoA <=> CoA + Acetoacetyl-CoA (R00238, EC 2.3.1.16, 2.3.1.9). Catalysed by acetyl-CoA C-acetyltransferase: D3880_04335, D3880_04890, D3880_08465, D3880_11365, D3880_13190, D3880_17115, D3880_17185, D3880_19690; acetyl-CoA acyltransferase: D3880_08465, D3880_17115, D3880_17185, fadA, D3880_15060, D3880_17550.

[Further reactions]
- Hexadecanoic acid <=> Palmitoyl-CoA. ATP + Hexadecanoic acid + CoA <=> AMP + Palmitoyl-CoA + Diphosphate (R01280, EC 6.2.1.3). Catalysed by long-chain-fatty-acid---CoA ligase: D3880_05625, D3880_06420, D3880_10310, D3880_13875, D3880_16145, D3880_16150, D3880_17765.
- (S)-3-Hydroxybutanoyl-CoA <=> (R)-3-Hydroxybutanoyl-CoA (R03276, EC 5.1.2.3). Catalysed by 3-hydroxyacyl-CoA dehydrogenase / enoyl-CoA hydratase / 3-hydroxybutyryl-CoA epimerase: D3880_13185; 3-hydroxyacyl-CoA dehydrogenase / enoyl-CoA hydratase / 3-hydroxybutyryl-CoA epimerase / enoyl-CoA isomerase: fadB.
- Glutaryl-CoA => Crotonoyl-CoA. Glutaryl-CoA + FAD <=> FADH2 + Crotonoyl-CoA + CO2 (R02487, EC 1.3.8.6). Catalysed by glutaryl-CoA dehydrogenase: D3880_00705.
- cis,cis-3,6-Dodecadienoyl-CoA <=> trans,cis-Lauro-2,6-dienoyl-CoA (R04756, EC 5.3.3.8). Catalysed by 3-hydroxyacyl-CoA dehydrogenase / enoyl-CoA hydratase / 3-hydroxybutyryl-CoA epimerase / enoyl-CoA isomerase: fadB.
- Primary alcohol <=> Aldehyde. Primary alcohol + NAD+ <=> Aldehyde + NADH + H+ (R00623, EC 1.1.1.1). Catalysed by S-(hydroxymethyl)glutathione dehydrogenase / alcohol dehydrogenase: D3880_06755, D3880_08290, D3880_10345, D3880_17660.
- Aldehyde <=> Fatty acid. Aldehyde + NAD+ + H2O <=> Fatty acid + NADH + H+ (R00631, EC 1.2.1.3). Catalysed by aldehyde dehydrogenase (NAD+): D3880_08980.
- Oxidized rubredoxin => Reduced rubredoxin. 2 Reduced rubredoxin + NAD+ + H+ <=> 2 Oxidized rubredoxin + NADH (R02000, EC 1.18.1.1, 1.18.1.3). Catalysed by 3-phenylpropionate/trans-cinnamate dioxygenase ferredoxin reductase component: D3880_02385; rubredoxin---NAD+ reductase: D3880_21885.

The pathway described above: Fatty acid degradation - Pseudomonas cavernae
KEGG pathway pcav00071
Class: Metabolism > Lipid metabolism

[Modules complete in this genome]
- beta-Oxidation, acyl-CoA synthesis (M00086)
- beta-Oxidation (M00087)
